Regulon: Tp2g28310 targets
Species: Thellungiella parvula
Database: PlantRegMap
Method: promoter scan with the factor's binding motif, no further support

Genes with the motif in their promoter (78):
Tp3g21150, Tp7g33510, Tp5g26870, Tp2g20810, Tp5g27240, Tp1g27320, Tp6g32270, Tp5g10260, Tp5g29300, Tp6g18280, Tp7g31900, Tp2g27800, Tp5g03930, Tp7g27280, Tp6g02420, Tp2g06030, Tp3g11340, Tp2g19240, Tp2g15870, Tp6g29460, Tp6g05700, Tp4g03060, Tp5g05790, Tp7g27270, Tp6g17050,
Tp6g25480, Tp7g20130, Tp3g03170, Tp3g02120, Tp6g06950, Tp6g16170, Tp1g19110, Tp4g24050, Tp1g26110, Tp5g11790, Tp6g37600, Tp1g32930, Tp6g36730, Tp2g13700, Tp6g28080, Tp1g16300, Tp7g20980, Tp1g26350, Tp3g29760, Tp2g22170, Tp1g20990, Tp6g24460, Tp3g00960, Tp7g01920, Tp6g05870,
Tp5g09920, Tp3g01070, Tp1g34360, Tp3g32220, Tp6g35690, Tp2g29380, Tp3g12670, Tp6g34870, Tp1g11130, Tp2g29340, Tp5g15980, Tp5g00210, Tp3g13060, Tp7g15810, Tp5g32660, Tp4g29660, Tp3g22860, Tp1g19580, Tp1g00970, Tp6g13280, Tp3g14950, Tp6g37930, Tp1g27470, Tp3g10360, Tp6g28070,
Tp4g21140, Tp5g35360, Tp6g08980
